# miR-182 (seed UUGGCAA)

Organism: Pan troglodytes
Source: TargetScanHuman 8.0
Method: default predictions from seed matches in 3' UTRs; a lower score predicts stronger repression; sites lie in this species' sequence aligned to the human 3' UTR, and genes are matched by the human symbol

Members: ptr-miR-182 UUUGGCAAUGGUAGAACUCACACU

Cumulative weighted context++ score -0.4 or lower (180):
ABHD17B, AC012215.1, ACTR2, ADCY6, ADD3, ADRA2C, AEBP2, AF196779.12, AK3, ALDH1B1, APBA2, ARCN1, ARHGAP6, ARHGEF12, ARHGEF3, ATF7IP, BCL10, BCL2L12, BCL2L13, BMPR1B, BOD1L1, BOD1L2, C12orf73, CACNA2D1, CACNB4,
CADM2, CAMK2N1, CAPN5, CBARP, CD164, CD2AP, CDO1, CELF6, CEP83, CFL1, CHIC1, CHMP1A, CHMP2B, CLPTM1L, COPS5, CORO1C, CRISP3, CTTN, CUL5, DCUN1D1, DCUN1D3, DENR, DGKH, DTNBP1, EBF3,
EDNRB, EGLN1, ELMO1, EOMES, EPAS1, EVX2, FAM171A1, FBXW7, FLJ00388, FLOT1, FOXF2, FRS2, FZD3, GAD2, GLB1L, GLRA3, GMFB, GNA13, GPR135, GXYLT1, HAS2, HBEGF, JMJD1C, KCNJ6, KCTD2,
KLF7, KTN1, LHX1, LPP, LRCH2, MAK, MFAP3, MIGA1, MITF, MRTFB, MTERF3, MYRIP, NAGPA, NCALD, NCKAP1, NPTX1, NTNG1, NUAK1, PAIP2, PALLD, PAN2, PC, PCDH8, PCNX1, PDIA4,
PEG10, PHF21B, PLCE1, PPIL1, PPP1R1C, PRAF2, PREPL, PRKACB, PRKAR1A, PRRG3, PRUNE2, PTAR1, RAB6B, RAC1, RAPGEF5, RASA1, RASA2, RD3, RECK, REEP1, RGS17, RNF222, ROCK1, SAMD12, SC5D,
SCML4, SELENOI, SEPTIN9, SERTAD4, SETD7, SGMS2, SH3BGRL, SH3BP5, SHC4, SINHCAF, SLC16A9, SLC1A1, SLC2A8, SLC35C1, SLC35G1, SLC39A1, SLC39A9, SLC5A3, SLCO3A1, SMIM13, SNX30, SP3, SPIN1, SPIN3, SRSF6,
STK17A, SV2C, TECTB, THBS2, TMEM145, TMEM218, TMEM47, TMEM50B, TNFAIP8, TNS3, TPD52, TRIM52, TRIQK, TSNAX, UNC13C, USP13, USP6NL, VAMP3, VAT1L, VLDLR, WDR45, WHR1, WIPI2, YWHAG, ZC3H15,
ZFAND4, ZFC3H1, ZFP36L1, ZHX2, ZNF697

Score from -0.4 to -0.2 (490):
RWDD4, IGF1R, CYRIB, ZFAND5, ZCCHC14, SLC35A1, USP5, CDH20, MTCH2, FAM8A1, ADK, TMEM198, YES1, ELAPOR2, TMEM115, FRMD4A, ATP1B3, PRPS2, ACER3, HES1, SH3GLB2, SLC25A10, RPS6KA6, SEPTIN7, BNIP3,
TUT4, ELAVL4, LPPR4, PDGFRA, PHF13, PCGF3, SATB2, TSPAN9, CGGBP1, C7orf60, ABCD2, LRRC7, SLC33A1, NRCAM, C16orf70, MET, TOX3, OSBPL2, KIF19, SIRAL2, GDNF, TMED2, TPST2, RPRD1B, KLHL31,
GPR6, MYCBP2, SLC35A2, TMEM170B, ROBO1, PIK3R1, DAZAP2, THBS1, SHOC2, MLX, ST8SIA3, MAGEL2, ZCCHC3, FAM222B, AMPH, PPP1R2, PPP1R3D, DSCAM, MBNL2, AHCYL1, DENND2C, RND3, RHOBTB1, ZBTB41, FUT9,
NUDCD2, CD96, CYCS, SLAIN2, PDZD8, CAMSAP2, KLF15, UBE2R2, OSBPL10, HECW2, BNC2, IGDCC3, ORC5, XKR4, SEPHS1, COL25A1, KLHL38, CLLU1, ARMC1, EEA1, COG3, FAM107A, PAIP1, RP11-181C3.1, SALL4,
ETF1, SH3BGRL3, PIP5K1B, DPY19L3, SYPL1, FYTTD1, L1CAM, FEM1C, ST6GALNAC3, TRABD2B, CIAPIN1, RAB2A, CRKL, CCN4, ZMPSTE24, FEM1B, S100PBP, SPATS2L, MAP1LC3B, TBR1, RUNDC3B, PPP1R13B, STARD13, MEIS2, PPP3R2,
PCMTD1, CITED2, CHAMP1, MPP1, NRN1, TRPC4AP, RNF152, SCRT1, INTS6, CBFA2T3, PPP3R1, REV1, STAG1, MBLAC2, EIF3A, ATOH8, KCNJ14, DAB1, GRM5, NDRG1, ANP32B, RBM5, RHOQ, ACAA2, NEXMIF,
PCDH18, SPAST, GCNT1, PDPN, CDC37, KIAA1217, RAPGEF4, MOB1B, ANK3, SLC25A51, MCFD2, STMND1, CCND2, SMAD7, B4GALNT1, ESYT1, PP13439, JAZF1, RAD23B, RARG, CELF2, FOXRED2, CBLN4, PDE7A, CLOCK,
DR1, PRRX1, TRIM37, SPAG1, MYB, CEP250, RTL6, ZNF704, AC003102.1, KAT7, ARID2, KIAA0087, KLHL7, FAM216A, SLC25A16, DUSP22, DRGX, BAG4, GPRASP2, AVPI1, TARBP1, CYB561, SH3RF2, LMOD1, PPM1L,
SMAD1, EPHX3, PPP1R13L, C10orf131, ZNF398, ACVR1, ZNRF1, ADAMTS18, INSL5, LRRC4, NCOA4, EBF1, NOVA2, USP6, CSRNP3, FOXO3, ISL1, ADGRL2, CHST1, RNF144B, SLC6A6, GNAQ, DICER1, UCK2, GIT2,
PPP1R9B, FMR1, MECOM, INIP, XPR1, FXR1, DDAH1, FST, TSPAN4, GPR158, DCBLD1, CAMKK2, FGF9, KDELR1, UBE2W, EFNB2, GPR22, BCAT2, PIK3AP1, CASP2, LSM14A, MED14, ZBTB37, HMGCLL1, ZNF451,
APLN, MED1, SH3KBP1, DOCK4, CEP128, WASL, FYCO1, ELAPOR1, PHIP, ZIC3, NUMB, CLIC5, NT5DC3, C20orf194, SBDS, CTDSP1, CREB1, CCNJ, APPL1, RHPN2, KPNA3, CELF1, NSG2, AS3MT, LIN28A,
TNFSF11, SORT1, MCM9, ETV3, SYNE2, MYO19, AJUBA, CHMP7, TNPO1, HIF1AN, PHF21A, SGMS1, CDC42BPA, EFNA5, SOX11, ABHD13, PABPC1L2B, RHOJ, KCMF1, BCL2, TMEM106A, MAN1A2, RNF130, RTN4, FGF14,
HOOK3, WDR5, PHYHIPL, CEBPA, PTPRG, TSKU, DUSP1, TCF7L2, NUS1, OPHN1, EGR3, PARM1, PAX5, GSPT1, FBXW11, C9orf72, PLEKHA7, KLHDC10, ITPR1, MEOX1, KIF5A, INSIG2, ZNF189, RETREG1, SLC7A14,
PGAP4, EIF4EBP2, NUDT3, HIST1H2BH, PAN3, CCDC92, F13A1, KHDC4, PDZD4, DEPDC1, CRACD, FOXN2, TMEM150C, LMTK1, NABP1, KCNC3, RAB9B, CNPY3, GABRB1, PBX2, CCDC117, LGI1, SIK1, NUP50, PTGR3,
RALB, POLR3G, DSG2, CCNY, MYO1C, SLITRK4, SLC30A1, C1orf198, UBE2D4, WASF2, PFN1, LRP12, BACE2, TCF19, TNRC6A, WDR82, FAM78A, ANKRD27, STOX2, ZBTB6, SLC9A2, ANKRD44, CHST11, C10orf54, GJA3,
TTC39A, DOK4, RAB27A, ELL, MMD, QKI, FAM110B, ONECUT2, NKX2-2, CCDC88A, SESN2, NAMPT, PGRMC2, DENND6A, UBE2Q2, DAAM1, SWAP70, CENPP, TMEM178B, CCND3, VPS26B, TAF4B, MYADM, MISP, RFTN1,
SYNCRIP, TAPT1, TOB1, NTN4, MAF, DCX, SOX2, OCRL, FOXQ1, DIXDC1, PLEKHA8, PRKCE, LCA5, BRPF3, PRR3, FAM168A, DCAF12, MYO1D, EVI5, SNX22, GTPBP1, PABPC1L2A, PCMT1, FOXO1, RMND5A,
MGAT5, GK, TAF4, MEF2C, SNAP23, ZZEF1, CTDSP2, ARFGEF3, C1orf95, SCN2A, RP1-170O19.20, ZNF280B, CBX2, CNNM3, CALCR, KLF13, PCGF5, HOXA9, ASCC1, SLC1A2, MTSS1, OXSR1, TMOD2, KLHL2, BHLHE22,
MRM2, GRHL2, AP3M1, CERS2, ELL2, ONECUT3, RCC2, PRRT3, PPP3CA, PBX3, PTP4A1, EIF5, ANGPTL1, BDNF, CNN3, SYNGR2, CNTN1, PAFAH1B1, NRSN1, TBXA2R, YWHAE, PCDH10, COL4A4, PDE7B, EIF3J,
AC079210.1, FAM53C, SH3PXD2B, SNX4, DGCR2, TP53INP2, SCUBE3, PRR11, SNX17, FOXK2, PRKD1, DOCK9, DAB2IP, GRB2, ARF4

Score weaker than -0.2, or not scored (648):
DHX36, ANXA11, ZNF706, MAPRE2, RICTOR, KPNA1, CLCN6, EIF4EBP3, BABAM2, KDM6A, LMTK2, VCL, FNBP1L, JADE2, ST8SIA1, TACC1, CMTM7, MAPK1IP1L, SF3B3, DDHD1, RGS5, SGK3, OTC, ATG7, NPTX2,
RAB3B, FBXO33, HHIP, LMCD1, CDS2, SLC22A23, TENM4, C2orf68, YAF2, GCNT4, FARP1, ST3GAL2, RPL36A-HNRNPH2, GPR85, GPATCH2, HSDL1, GABBR1, RACK1, GLRX2, IVNS1ABP, USP24, B4GALT6, EYA3, TXNL1, PKN2,
NFASC, NR4A3, RGS7BP, RAPGEF6, SMIM14, SPRY4, IKZF1, PRR14L, OTUD6B, DDI2, TFAP2B, KCNA2, RAVER2, SLC4A7, CNOT6L, RALGAPB, IFFO2, POU2F1, SOCS7, GCC1, RAB22A, FBXO41, GJC1, UBASH3B, ZFP30,
TMEM231, PNISR, MINDY3, CDK1, KDM5A, CNGA3, PRDM16, RAB35, LCOR, AZIN1, CREG2, BMPER, RNF217, MYT1L, C10orf32, C1GALT1, PACS2, ABTB3, CACNA1B, PCSK5, CCDC177, LHX3, ZNF292, PRDM1, INSIG1,
PPP1R12A, NUDT21, SPRY3, MOB3B, PRKAR2A, SH3BGRL2, CALN1, SLC30A9, TRIM66, NUP37, DLGAP2, METTL8, FNBP1, PLD1, CHMP1B, KPNB1, KCNK10, GNE, ESRRG, PRC1, SLC8A1, TMEM245, KLHL28, LIMCH1, SLC4A8,
NMT1, PANK3, RNF207, WSB1, TRIO, SMCR8, MSL2, RABIF, SEZ6L2, UBXN7, GRPEL2, N4BP1, PLCG1, NF1, FBXO27, SHANK2, RRAGD, MORF4L1, BICD1, USP36, LASP1, TLN1, AAK1, STK38, EXT1,
PLOD2, TEAD1, ADAT2, RTTN, PLCB4, S1PR1, FNDC3B, RAB21, AP5M1, ZC3H6, CEP85L, FIGN, PLXNA3, ZIC2, ABLIM1, TEX2, PHF20L1, ALDH6A1, ATP8A1, SLC30A7, BPTF, COL5A1, IMPG2, NOP9, TTBK2,
IPO9, GID4, PLAG1, RAB11FIP5, PRP4K, INO80D, CTC-432M15.3, NIPBL, MAPRE1, RBM48, SLC7A8, SS18L1, C6orf211, NXT2, CROT, RIMBP2, SNX29, ADAM22, BCL11B, NHLRC3, LDB3, ZC2HC1C, TNKS2, EIF3H, MAP2K6,
CDC42BPG, TRIM8, IGSF10, SSH1, SEMA6D, CNIH4, ADAM10, BMP2K, FOXN3, ATAD2B, CDK18, KIAA1549, SOX6, ANKRD52, CEP170B, AGMAT, DMXL1, PTPN4, FAM151B, PIRT, CEP41, ANTXR2, AHR, CLSTN2, TAT,
ZNF24, ATXN7, UNC13A, RAD51, AGO3, SKIL, ATXN1, SLC43A2, SREK1, KCTD7, C2CD2, STK17B, SPSB4, CREB3L2, VAT1, VGLL3, IRF6, PPIL6, SKAP2, ETNK2, FAT3, FKBP15, ABCE1, ZHX1, SAP30L,
AMMECR1L, TLCD2, UNKL, SPCS1, MYD88, SAR1B, CNOT2, DIO2, TMOD1, PIAS1, IGF2BP1, PTGER3, SOS1, ANKIB1, HSBP1, COL13A1, EVI5L, MTDH, NSD1, MCMBP, SAMD4A, CACNA2D2, INPP4A, POLH, MRAS,
PPP4R2, LRP1B, NIPA1, GPRIN3, ADGRL3, EI24, MRPL39, TMEM41A, CCDC50, SFXN5, ERLIN1, LARP1, PLCL1, DNAL1, GALNT2, KCTD16, OGT, FRMD5, CBR4, DYNC1I1, PDZD2, HNF4A, LOC459477, ATP8A2, EPHB1,
ITGB8, CDK6, RNF183, RNF44, SIK2, NRF1, PHF20, TIAM1, TMEM203, EP300, TSPAN14, DENND5B, RAB19, DERL1, U2SURP, CDH7, TXNRD1, BRWD1, BACH2, TAOK1, KMT2A, ADAM19, PTCHD1, CCSER1, RDX,
FBN1, LAMC1, GDF6, ZNF532, CRTC1, CDC27, TP53INP1, EPHA3, UPRT, CELSR1, CA10, ARRDC3, PAQR5, IL5RA, TRIM71, FUT4, PRKAA2, ATP9A, LRP10, SLC18A2, SLC4A1, ZFP36L2, WNT2B, CEP76, PHLPP2,
KCNH5, SDC2, HMCN1, PYGO2, IGSF3, CLCN5, APOB, CDC73, KIF26A, EIF2AK2, NAP1L1, WWC2, ZNF496, C2orf69, ARL4C, LOC468188, PHF12, DST, LMNB2, FLNB, SPRTN, CYP1B1, SMG5, ASXL3, AGO1,
SPTBN2, PPP1R11, NUFIP2, SLC35B4, PABIR1, ZDHHC5, TP73, SURF2, MAP1B, KCNN3, SPPL2A, ZBTB40, ARHGDIA, LDLRAP1, KIAA0513, RCAN3, MAP4K2, RNF4, DONSON, GRIA1, DOCK11, ZNF827, SOCS5, KLHL18, ACADSB,
DLEU1, NHS, LRRC8C, H6PD, ZBTB20, UBE2K, RIMKLA, DKK2, RALGDS, UBE3C, HNF4G, DTD2, C5orf30, ZBTB8A, WDR76, C6orf106, PLEKHM1, PPM1F, ELAVL2, ACER2, GRIK4, YIPF4, ZBTB7A, TOPBP1, AK5,
EPB41L4B, WNK2, PAFAH1B2, ARID3A, NID1, IKZF3, FAM13A, CBX7, IRF2BPL, TMEM127, PDK4, TMEM68, SH3BP4, TCP11L2, PI4K2A, C7orf41, OGFRL1, MCTP2, HDAC9, CREB3L1, DMRT3, TOX, SPEN, PRKACA, AL590483.1,
CPEB1, GPR173, REPS2, UBXN10, GRID2, SCARB2, ATXN1L, POU3F3, ABL2, KLHL8, TMEM86A, C2orf72, PAPPA, JAKMIP2, CNR1, ATG16L1, POMGNT1, PURA, CHL1, PAX6, CNNM2, FGD4, HYCC2, CASTOR2, SLFN12,
EML5, C8orf44-SGK3, GAN, PPP1R9A, CRISPLD2, SLC39A13, TRMT1L, DPYSL5, MED12L, B3GALT1, GRAMD1B, IQSEC2, TBX1, FOSL2, MEF2D, PDE11A, ATXN3, SGO1, PPP1R12B, NNMT, RHD, ESCO1, UTP25, UBE2L3, CASD1,
OAS2, MAP3K3, PDK3, UNC5D, AMN1, ASTN1, KCNJ5, UBE2F, KIF3B, DYRK2, IER5L, GPRC5A, ADGRA2, SLC24A2, SMARCA5, PPM1A, GUCY1A2, MLLT1, ABCA2, LUZP1, MARCHF3, CHST10, TOX2, AREL1, GMPS,
ERBB4, PDXDC1, MYO9A, ARHGAP29, SOWAHB, ADGRL1, VEZT, USP44, FBXO42, NSG1, KCNJ13, ASAP1, MORC3, PHLDB1, PARPBP, POU4F1, CAPN7, CYB5B, HSPA13, SESN3, RNF208, KDM2B, TSHR, AGO4, TUBD1,
ANKHD1-EIF4EBP3, C8orf37, NKAPL, EIF5A2, STAM2, PVRL3, GRID1, SPATA13, SLC12A6, MMP16, MTARC1, RAB23, NFX1, BRWD3, INSM2, LIPG, VAV2, IRS4, ANLN, FAM91A1, GATA6, TBC1D12, WIPF1, DEPTOR, BICD2,
PNPLA4, RIMS3, RAB3GAP2, SOX5, GAPVD1, SLC30A10, SDC1, S1PR2, ZFP3, DYNC1LI2, BHLHE41, ENY2, STK35, DNAJB9, EIF2S1, USP15, GXYLT2, ALG9, SLC26A9, AMOTL2, C12orf79, THAP1, DDTL, ARID4A, WDR47,
NMT2, TMEM67, NLGN2, VPS53, SLC23A2, PPFIBP2, SCN8A, OGDH, RSU1, RAB3C, SCN3A, FOXP2, HDAC7, GNAI3, ERG, CD47, CERS6, PSME4, DYRK1A, EPHA7, SCN9A, CYLD, DHCR24, ZEB2, RAB10,
ADGRB3, SCN1A, WHAMM, TTYH3, PLEKHG3, FN1, KCNMB2, PFKM, BPNT2, RALGPS1, MAGI1, ERC1, GPHN, CADM1, CSE1L, NDNF, SHROOM4, QSER1, FHIP2B, CNOT6, ADCY2, ZHX3, PCARE
